Organism: Cohnella terricola. Proteins placed by automatic annotation (unreviewed entries).

Member: 3-hydroxyacyl-CoA dehydrogenase (EC 1.1.1.35). Genes: FPZ45_09210 (A0A559JNL1)
  a (3S)-3-hydroxyacyl-CoA + NAD(+) = a 3-oxoacyl-CoA + NADH + H(+) [RHEA:22432]

Pathway: fatty acid beta-oxidation (lipid metabolism) in Cohnella terricola.
